Non-homologous end-joining - Beijerinckiaceae bacterium RH AL1
KEGG pathway bbar03450
Organism: Beijerinckiaceae bacterium RH AL1 (Prokaryotes > Bacteria > Alphaproteobacteria > unclassified Beijerinckiaceae)
Derived from the reference map by orthology, which does not show that the pathway is active here.
Class: Genetic Information Processing > Replication and repair

[Genes]
  ku (RHAL1_02336): Non-homologous end joining protein Ku [K10979]
  RHAL1_00288: DNA polymerase LigD, ligase domain protein [K01971; EC 6.5.1.1]
  RHAL1_03610: DNA ligase
